One subsystem of EMBL GEMs Pseudomonas aestusnigri VGXO14, a genome-scale metabolic model of Pseudomonas aestusnigri VGXO14: 5 reactions and 3 genes.
The model file names no subsystems; reactions are grouped by the subsystem or pathway that their identifiers have in BiGG, VMH, KEGG or MetaCyc, so a group may be only a fragment of its pathway.

- CoA + H2O -> 2 H+ + Pantetheine 4'-phosphate + Adenosine 3',5'-bisphosphate in the cytosol. Acyl Carrier Protein Synthase (EC 3.6.1.-), encoded by WP_088273274.1.
- 4-Amino-5-hydroxymethyl-2-methylpyrimidine + CTP -> 4-Amino-2-methyl-5-phosphomethylpyrimidine + CDP + H+ in the cytosol. Hydroxymethylpyrimidine kinase (CTP), encoded by WP_088273501.1.
- 4-Amino-5-hydroxymethyl-2-methylpyrimidine + UTP -> 4-Amino-2-methyl-5-phosphomethylpyrimidine + H+ + UDP in the cytosol. Hydroxymethylpyrimidine kinase (UTP), encoded by WP_088273501.1.
- 4-Amino-5-hydroxymethyl-2-methylpyrimidine + GTP -> 4-Amino-2-methyl-5-phosphomethylpyrimidine + GDP + H+ in the cytosol. Hydroxymethylpyrimidine kinase (GTP), encoded by WP_088273501.1.
- D-4'-Phosphopantothenate + CTP + L-Cysteine -> N-((R)-4-Phosphopantothenoyl)-L-cysteine + CDP + H+ + Phosphate in the cytosol. Phosphopantothenate-cysteine ligase (EC 6.3.2.5), encoded by WP_088275754.1.

Subsystem: Vitamins and Cofactor Biosynthesis